L-tryptophan biosynthesis in Motilibacter peucedani

Class: Amino-acid biosynthesis. Proteins placed by automatic annotation (unreviewed entries).

Sub-pathway: L-tryptophan from chorismate
Step 1 of 5: anthranilate synthase (EC 4.1.3.27). Genes: trpE (CLV35_0071, A0A420XVQ2)
  chorismate + L-glutamine = anthranilate + pyruvate + L-glutamate + H(+) [RHEA:21732]
Step 2 of 5: anthranilate phosphoribosyltransferase (EC 2.4.2.18). Genes: trpD (CLV35_2545, A0A420XPF3)
  N-(5-phospho-beta-D-ribosyl)anthranilate + diphosphate = 5-phospho-alpha-D-ribose 1-diphosphate + anthranilate [RHEA:11768]
Step 4 of 5: indole-3-glycerol-phosphate synthase (EC 4.1.1.48). Genes: trpC (CLV35_0067, A0A420XVL3)
  1-(2-carboxyphenylamino)-1-deoxy-D-ribulose 5-phosphate + H(+) = (1S,2R)-1-C-(indol-3-yl)glycerol 3-phosphate + CO2 + H2O [RHEA:23476]
Step 5 of 5: tryptophan synthase (EC 4.2.1.20). Genes: trpA (CLV35_0065, A0A420XVD3), trpB (CLV35_0066, A0A420XVG1)
  (1S,2R)-1-C-(indol-3-yl)glycerol 3-phosphate + L-serine = D-glyceraldehyde 3-phosphate + L-tryptophan + H2O [RHEA:10532]
